L-valine biosynthesis in Streptomyces alkaliphilus

Class: Amino-acid biosynthesis. Proteins placed by automatic annotation (unreviewed entries).

Sub-pathway: L-valine from pyruvate
Step 1 of 4: acetolactate synthase (EC 2.2.1.6). Genes: ilvN (FNQ90_09165, A0A7W3Y1H3), FNQ90_19445 (A0A7W3Y3E4)
  2 pyruvate + H(+) = (2S)-2-acetolactate + CO2 [RHEA:25249]
Step 2 of 4: ketol-acid reductoisomerase (NADP(+)) (EC 1.1.1.86); ketol-acid reductoisomerase [NAD(P)(+)] (EC 1.1.1.383). Genes: ilvC (FNQ90_09160, A0A7W3Y139)
  (2R)-2,3-dihydroxy-3-methylbutanoate + NADP(+) = (2S)-2-acetolactate + NADPH + H(+) [RHEA:22068]
  (2R,3R)-2,3-dihydroxy-3-methylpentanoate + NADP(+) = (S)-2-ethyl-2-hydroxy-3-oxobutanoate + NADPH + H(+) [RHEA:13493]
Step 3 of 4: dihydroxy-acid dehydratase (EC 4.2.1.9). Genes: ilvD (FNQ90_18695, A0A7W3TFW3)
  (2R,3R)-2,3-dihydroxy-3-methylpentanoate = (S)-3-methyl-2-oxopentanoate + H2O [RHEA:27694]
  (2R)-2,3-dihydroxy-3-methylbutanoate = 3-methyl-2-oxobutanoate + H2O [RHEA:24809]
Step 4 of 4: branched-chain-amino-acid transaminase (EC 2.6.1.42). Genes: FNQ90_09895 (A0A7W3Y1K7)
  L-valine + 2-oxoglutarate = 3-methyl-2-oxobutanoate + L-glutamate [RHEA:24813]
  L-leucine + 2-oxoglutarate = 4-methyl-2-oxopentanoate + L-glutamate [RHEA:18321]
  L-isoleucine + 2-oxoglutarate = (S)-3-methyl-2-oxopentanoate + L-glutamate [RHEA:24801]
